EMBL GEMs Gramella portivictoriae DSM 23547: Fatty acid activation
Organism: Gramella portivictoriae DSM 23547
3 reactions and 2 genes.
The model file names no subsystems; reactions are grouped by the subsystem or pathway that their identifiers have in BiGG, VMH, KEGG or MetaCyc, so a group may be only a fragment of its pathway.

reaction | equation | compartment | EC | gene rule | PMID
FACOAL160: Fatty acid  CoA ligase  hexadecanoate | ATP + CoA + Hexadecanoate (n-C16:0) → AMP + Palmitoyl-CoA (n-C16:0CoA) + Diphosphate | cytosol | 6.2.1.3 | WP_026914100.1 or WP_026916012.1 | -
FACOAL161: Fatty acid  CoA ligase  hexadecenoate | ATP + CoA + Hexadecenoate (n-C16:1) → AMP + Hexadecenoyl-CoA (n-C16:1CoA) + Diphosphate | cytosol | - | WP_026914100.1 | -
FACOAL181: Fatty acid  CoA ligase  octadecenoate | ATP + CoA + Octadecenoate (n-C18:1) → AMP + Octadecenoyl-CoA (n-C18:1CoA) + Diphosphate | cytosol | - | WP_026914100.1 | -